One subsystem of EMBL GEMs Clostridium tetani E88 Massachusetts substr E88, a genome-scale metabolic model of Clostridium tetani E88 Massachusetts substr E88: 3 reactions and 2 genes.
The model file names no subsystems; reactions are grouped by the subsystem or pathway that their identifiers have in BiGG, VMH, KEGG or MetaCyc, so a group may be only a fragment of its pathway.

1. Butyrate kinase, EC 2.7.2.7
   ATP + Butyrate (n-C4:0) => ADP + Butanoyl phosphate  (cytosol)
   Genes: buk [WP_011100666_1]

2. Phosphate butyryltransferase, EC 2.3.1.19
   Butanoyl-CoA + Phosphate <=> CoA + Butanoyl phosphate  (cytosol)
   Genes: ptb [WP_011100667_1]

3. HCO3 equilibration reaction, EC 4.2.1.1
   CO2 + H2O <=> H+ + Bicarbonate  (cytosol)
   Genes: none (spontaneous)

Subsystem: Butanoate metabolism